Organism: Oryza brachyantha
Source: MapMan bin assignment (PLAZA 5.0)

Genes assigned to this bin (1):
- LOC102707645 (THO complex subunit 2)

MapMan bin: RNA processing > messenger ribonucleoparticle (mRNP) export > TREX/THO mRNP trafficking complex > THO subcomplex > component THOC2/Tho2
Identifier: 16.10.1.1.2
Parent bin: RNA processing > messenger ribonucleoparticle (mRNP) export > TREX/THO mRNP trafficking complex > THO subcomplex
